Coenzyme A biosynthesis in Mucilaginibacter achroorhodeus

Class: Cofactor biosynthesis. Proteins placed by automatic annotation (unreviewed entries).

Sub-pathway: CoA from (R)-pantothenate
Step 1 of 5: pantothenate kinase (EC 2.7.1.33). Genes: coaX (FPZ42_03240, A0A563UAD7)
  (R)-pantothenate + ATP = (R)-4'-phosphopantothenate + ADP + H(+) [RHEA:16373]
Step 3 of 5: phosphopantothenoylcysteine decarboxylase (EC 4.1.1.36); phosphopantothenate--cysteine ligase (CTP) (EC 6.3.2.5). Genes: coaBC (FPZ42_15150, A0A563U1V6)
  N-[(R)-4-phosphopantothenoyl]-L-cysteine + H(+) = (R)-4'-phosphopantetheine + CO2 [RHEA:16793]
  (R)-4'-phosphopantothenate + L-cysteine + CTP = N-[(R)-4-phosphopantothenoyl]-L-cysteine + CMP + diphosphate + H(+) [RHEA:19397]
Step 4 of 5: pantetheine-phosphate adenylyltransferase (EC 2.7.7.3). Genes: coaD (FPZ42_12500, A0A563U197)
  (R)-4'-phosphopantetheine + ATP + H(+) = 3'-dephospho-CoA + diphosphate [RHEA:19801]
Step 5 of 5: dephospho-CoA kinase (EC 2.7.1.24). Genes: coaE (FPZ42_09345, A0A563U782)
  3'-dephospho-CoA + ATP = ADP + CoA + H(+) [RHEA:18245]
